Organism: Lacipirellula parvula. Proteins placed by automatic annotation (unreviewed entries).

Other members. Genes: PLANPX_1986 (A0A5K7X6M5), PLANPX_1987 (A0A5K7X7L4)

Pathway: purine nucleoside salvage (purine metabolism) in Lacipirellula parvula.
